# Phenylalanine, tyrosine and tryptophan biosynthesis - Gossypium arboreum (tree cotton)
KEGG pathway gab00400
Organism: Gossypium arboreum (tree cotton) (Eukaryotes > Plants > Eudicots > Mallow family)
Projected from a reference pathway through KEGG orthologs, so not all of it need apply to this organism.
Class: Metabolism > Amino acid metabolism

Shikimate pathway, phosphoenolpyruvate + erythrose-4P => chorismate (module M00022, complete in this genome):
1. Phosphoenolpyruvate + D-Erythrose 4-phosphate => 2-Dehydro-3-deoxy-D-arabino-heptonate 7-phosphate. Phosphoenolpyruvate + D-Erythrose 4-phosphate + H2O <=> 2-Dehydro-3-deoxy-D-arabino-heptonate 7-phosphate + Orthophosphate (R01826, EC 2.5.1.54). Catalysed by 3-deoxy-7-phosphoheptulonate synthase: 108456678, 108473470, 108464222.
2. 2-Dehydro-3-deoxy-D-arabino-heptonate 7-phosphate => 3-Dehydroquinate. 2-Dehydro-3-deoxy-D-arabino-heptonate 7-phosphate <=> 3-Dehydroquinate + Orthophosphate (R03083, EC 4.2.3.4). Catalysed by 3-dehydroquinate synthase: 108473668, 108477880.
3. 3-Dehydroquinate <=> 3-Dehydroshikimate. 3-Dehydroquinate <=> 3-Dehydroshikimate + H2O (R03084, EC 4.2.1.10). Catalysed by 3-dehydroquinate dehydratase / shikimate dehydrogenase: 108468109, 108457513.
4. 3-Dehydroshikimate <=> Shikimate. Shikimate + NADP+ <=> 3-Dehydroshikimate + NADPH + H+ (R02413, EC 1.1.1.25). Catalysed by 3-dehydroquinate dehydratase / shikimate dehydrogenase: 108468109, 108457513.
5. Shikimate => Shikimate 3-phosphate. ATP + Shikimate <=> ADP + Shikimate 3-phosphate (R02412, EC 2.7.1.71). Catalysed by shikimate kinase: 108479983, 108465500.
6. Shikimate 3-phosphate <=> 5-O-(1-Carboxyvinyl)-3-phosphoshikimate. Phosphoenolpyruvate + Shikimate 3-phosphate <=> Orthophosphate + 5-O-(1-Carboxyvinyl)-3-phosphoshikimate (R03460, EC 2.5.1.19). Catalysed by 3-phosphoshikimate 1-carboxyvinyltransferase: 108467256, 108460684.
7. 5-O-(1-Carboxyvinyl)-3-phosphoshikimate => Chorismate. 5-O-(1-Carboxyvinyl)-3-phosphoshikimate <=> Chorismate + Orthophosphate (R01714, EC 4.2.3.5). Catalysed by chorismate synthase: 108487001, 108487130, 108450154.

Tryptophan biosynthesis, chorismate => tryptophan (module M00023, complete in this genome):
1. Chorismate => Anthranilate. Chorismate + Ammonia <=> Anthranilate + Pyruvate + H2O (R00985, EC 4.1.3.27). Catalysed by anthranilate synthase component I: 108489944, 108451655; anthranilate synthase component II: 108486483, 108460169. Alternatively: Chorismate + L-Glutamine <=> Anthranilate + Pyruvate + L-Glutamate (R00986, EC 4.1.3.27). Catalysed by anthranilate synthase component I: 108489944, 108451655; anthranilate synthase component II: 108486483, 108460169.
2. Anthranilate <=> N-(5-Phospho-D-ribosyl)anthranilate. N-(5-Phospho-D-ribosyl)anthranilate + Diphosphate <=> Anthranilate + 5-Phospho-alpha-D-ribose 1-diphosphate (R01073, EC 2.4.2.18). Catalysed by anthranilate phosphoribosyltransferase: 108479660.
3. N-(5-Phospho-D-ribosyl)anthranilate <=> 1-(2-Carboxyphenylamino)-1-deoxy-D-ribulose 5-phosphate (R03509, EC 5.3.1.24). Catalysed by phosphoribosylanthranilate isomerase: 108459488, 108464319.
4. 1-(2-Carboxyphenylamino)-1-deoxy-D-ribulose 5-phosphate <=> Indoleglycerol phosphate. 1-(2-Carboxyphenylamino)-1-deoxy-D-ribulose 5-phosphate <=> Indoleglycerol phosphate + CO2 + H2O (R03508, EC 4.1.1.48). Catalysed by indole-3-glycerol phosphate synthase: 108470671, 108457710.
5. Indoleglycerol phosphate <=> L-Tryptophan. L-Serine + Indoleglycerol phosphate <=> L-Tryptophan + D-Glyceraldehyde 3-phosphate + H2O (R02722, EC 4.2.1.20). Catalysed by tryptophan synthase alpha chain: 108467728; tryptophan synthase beta chain: 108460030, 108463826; tryptophan synthase beta chain: 108450714.

Phenylalanine biosynthesis, chorismate => arogenate => phenylalanine (module M00910, complete in this genome):
1. Chorismate <=> Prephenate (R01715, EC 5.4.99.5). Catalysed by chorismate mutase: 108470420, 108474145, 108470959, 108484301, 108461329.
2. Prephenate => L-Arogenate. Oxaloacetate + L-Arogenate <=> L-Aspartate + Prephenate (R01731, EC 2.6.1.78). Catalysed by bifunctional aspartate aminotransferase and glutamate/aspartate-prephenate aminotransferase: 108467508, 108464392. Alternatively: L-Arogenate + 2-Oxoglutarate <=> Prephenate + L-Glutamate (R07276, EC 2.6.1.79). Catalysed by bifunctional aspartate aminotransferase and glutamate/aspartate-prephenate aminotransferase: 108467508, 108464392.
3. L-Arogenate => L-Phenylalanine. L-Arogenate <=> L-Phenylalanine + H2O + CO2 (R00691, EC 4.2.1.51, 4.2.1.91). Catalysed by arogenate/prephenate dehydratase: 108486235, 108456776, 108467767, 108465288, 108455064, 108455535.

Phenylalanine biosynthesis, chorismate => phenylpyruvate => phenylalanine (module M00024, partly present):
1. Chorismate <=> Prephenate. Reaction R01715 (108470420, 108474145, 108470959, 108484301, 108461329), as in step 1 of module M00910.
2. Prephenate => Phenylpyruvate. Prephenate <=> Phenylpyruvate + H2O + CO2 (R01373, EC 4.2.1.51, 4.2.1.91). Catalysed by arogenate/prephenate dehydratase: 108486235, 108456776, 108467767, 108465288, 108455064, 108455535.
3. Phenylpyruvate <=> L-Phenylalanine. L-Phenylalanine + 2-Oxoglutarate <=> Phenylpyruvate + L-Glutamate (R00694, EC 2.6.1.1, 2.6.1.5, 2.6.1.9). Catalysed by aspartate aminotransferase, chloroplastic: 108474060, 108484612; tyrosine aminotransferase: 108474854, 108474596, 108461332, 108461540; histidinol-phosphate aminotransferase: 108454144; aspartate aminotransferase, cytoplasmic: 108486696, 108450294, 108452303; aspartate aminotransferase, mitochondrial: 108456935, 108488684; bifunctional aspartate aminotransferase and glutamate/aspartate-prephenate aminotransferase: 108467508, 108464392.

Further reactions:
  3-(4-Hydroxyphenyl)pyruvate <=> L-Tyrosine. L-Tyrosine + 2-Oxoglutarate <=> 3-(4-Hydroxyphenyl)pyruvate + L-Glutamate (R00734, EC 2.6.1.1, 2.6.1.5, 2.6.1.9). Catalysed by aspartate aminotransferase, chloroplastic: 108474060, 108484612; tyrosine aminotransferase: 108474854, 108474596, 108461332, 108461540; histidinol-phosphate aminotransferase: 108454144; aspartate aminotransferase, cytoplasmic: 108486696, 108450294, 108452303; aspartate aminotransferase, mitochondrial: 108456935, 108488684; bifunctional aspartate aminotransferase and glutamate/aspartate-prephenate aminotransferase: 108467508, 108464392.
  L-Arogenate => L-Tyrosine. L-Arogenate + NADP+ <=> L-Tyrosine + CO2 + NADPH + H+ (R00733, EC 1.3.1.78). Catalysed by arogenate dehydrogenase (NADP+), plant: 108450113, 108454509, 108453256.
  Indoleglycerol phosphate <=> Indole. Indoleglycerol phosphate <=> Indole + D-Glyceraldehyde 3-phosphate (R02340, EC 4.2.1.20). Catalysed by tryptophan synthase alpha chain: 108467728; tryptophan synthase beta chain: 108460030, 108463826; tryptophan synthase beta chain: 108450714.
  Indole => L-Tryptophan. L-Serine + Indole <=> L-Tryptophan + H2O (R00674, EC 4.2.1.20). Catalysed by tryptophan synthase alpha chain: 108467728; tryptophan synthase beta chain: 108460030, 108463826; tryptophan synthase beta chain: 108450714.

Compounds on the reference map, across all species:
Phosphoenolpyruvate; L-Tryptophan; L-Phenylalanine; L-Tyrosine; Anthranilate; 5-Phospho-alpha-D-ribose 1-diphosphate; Phenylpyruvate; 3,4-Dihydroxybenzoate; Chorismate; Prephenate; D-Erythrose 4-phosphate; Quinate; D-Fructose 1,6-bisphosphate; L-Aspartate 4-semialdehyde; Indole; Shikimate; 3-Hydroxybenzoate; L-Arogenate; 3-Dehydroquinate; D-Fructose 1-phosphate; 3-(4-Hydroxyphenyl)pyruvate; 5-O-(1-Carboxyvinyl)-3-phosphoshikimate; 1-(2-Carboxyphenylamino)-1-deoxy-D-ribulose 5-phosphate; 3-Dehydroshikimate; Shikimate 3-phosphate; Indoleglycerol phosphate; N-(5-Phospho-D-ribosyl)anthranilate; 2-Dehydro-3-deoxy-D-arabino-heptonate 7-phosphate; 6-Deoxy-5-ketofructose 1-phosphate; 2-Amino-3,7-dideoxy-D-threo-hept-6-ulosonic acid; L-Homophenylalanine; 2-Oxo-4-phenylbutyric acid; 2-Benzylmalic acid; 3-Benzylmalic acid; (4R,5R)-4,5-Dihydroxycyclohexa-1(6),2-diene-1-carboxylate

Modules complete in this genome:
  Shikimate pathway, phosphoenolpyruvate + erythrose-4P => chorismate (M00022)
  Tryptophan biosynthesis, chorismate => tryptophan (M00023)
  Tyrosine biosynthesis, chorismate => arogenate => tyrosine (M00040)
  Phenylalanine biosynthesis, chorismate => arogenate => phenylalanine (M00910)

Related pathways:
  Glycolysis / Gluconeogenesis; Pentose phosphate pathway; Ubiquinone and other terpenoid-quinone biosynthesis; Tyrosine metabolism; Phenylalanine metabolism; Tryptophan metabolism; Carbon fixation in photosynthetic organisms; Folate biosynthesis; Phenylpropanoid biosynthesis; Isoquinoline alkaloid biosynthesis; Tropane, piperidine and pyridine alkaloid biosynthesis; Glucosinolate biosynthesis
